Autophagy - animal - Bombus impatiens (common eastern bumble bee)
KEGG pathway bim04140
Organism: Bombus impatiens (common eastern bumble bee) (Eukaryotes > Animals > Insects > Hymenoptera)
Derived from the reference map by orthology, which does not show that the pathway is active here.
Class: Cellular Processes > Transport and catabolism

Autophagy (or macroautophagy) is a cellular catabolic pathway involving in protein degradation, organelle turnover, and non-selective breakdown of cytoplasmic components, which is evolutionarily conserved among eukaryotes and exquisitely regulated. This progress initiates with production of the autophagosome, a double-membrane intracellular structure of reticular origin that engulfs cytoplasmic contents and ultimately fuses with lysosomes for cargo degradation. Autophagy is regulated in response to extra- or intracellular stress and signals such as starvation, growth factor deprivation and ER stress. Constitutive level of autophagy plays an important role in cellular homeostasis and maintains quality control of essential cellular components.

## Interactions and regulation (reference wiring, genes placed by orthology)
Key: -> activation, -| inhibition, => induced expression, =| repressed expression, --- binding, -+- dissociation, ..> indirect effect, -/- lost interaction, ... state change.
112211977 [INS] -> chico
112211977 [INS] -> Ras85D/Ras64B/100748982 [MRAS] (indirect effect)
chico -> Pi3K92E/Pi3K21B
Pi3K92E/Pi3K21B -> Phosphatidylinositol-3,4,5-trisphosphate (phosphorylation)
Phosphatidylinositol-3,4,5-trisphosphate -> Pdk1
Pdk1 -> Akt (phosphorylation)
Akt -| the complex of gig + Tsc1 (phosphorylation)
the complex of gig + Tsc1 -| Rheb
Rheb -> the complex of raptor + Tor + PRAS40 + Lst8
the complex of raptor + Tor + PRAS40 + Lst8 -> Tap42; 100742655 [RPS6KB]/100749622 [RPS6KB]
the complex of raptor + Tor + PRAS40 + Lst8 -| Atg1; Atg13 (phosphorylation)
100742655 [RPS6KB]/100749622 [RPS6KB] -| chico (indirect effect)
Tap42 -> mts
mts -| Atg1 (dephosphorylation)
Atg1 -> Atg2; Atg17; Atg13; Atg6; 100745912 [AMBRA1] (phosphorylation)
Atg1 -> Atg14
Atg1 --- Atg101
Atg13 -> Atg9; Atg14; 100745086 [VMP1]
Atg13 --- Atg17; Atg101
Atg17 -> Atg16
100745086 [VMP1] -> Atg6
Atg6 -> 100742064 [NRBF2]; Pi3K59F
100742064 [NRBF2] -> Pi3K59F
Pi3K59F -> 1-Phosphatidyl-D-myo-inositol (phosphorylation)
Atg14 -> 100742064 [NRBF2]
Atg14 --- Atg6
Atg2 --- Atg18a/100740268 [WDR45]/100740447 [WDR45]
Atg18a/100740268 [WDR45]/100740447 [WDR45] -> Atg16
100745912 [AMBRA1] -> Atg6 (phosphorylation)
100745912 [AMBRA1] -> 100744070 [TRAF6]
100744070 [TRAF6] -> Atg1 (ubiquitination)
Ras85D/Ras64B/100748982 [MRAS] -> Pdk1 (indirect effect)
Pten -| Phosphatidylinositol-3,4,5-trisphosphate (dephosphorylation)
Dsor1 -> rl (phosphorylation)
rl -> the complex of gig + Tsc1 (phosphorylation)
Rab8/Rab39 --- GDP
Rab8/Rab39 --- GTP
Rab8/Rab39 -> ref(2)P
sima -> BNIP3 (indirect effect)
BNIP3 -| Rheb; 100741571 [BCL2L1]
100741571 [BCL2L1] -| Atg6
the complex of RagA-B + RagC-D -> the complex of raptor + Tor + PRAS40 + Lst8
Lst8 --- Tor
Lkb1 -> AMPKalpha (phosphorylation)
AMPKalpha -> the complex of gig + Tsc1 (phosphorylation)
AMPKalpha -| raptor (phosphorylation)
raptor --- Tor
100741781 [CAMKK2] -> AMPKalpha (phosphorylation)
100746656 [MAP3K7] -> AMPKalpha (phosphorylation)
Pka-C1/105682024 [PKA] -| AMPKalpha; Atg1; Atg13; Atg8a/100747154 [MAP1LC] (phosphorylation)
Pka-C1/105682024 [PKA] -> PRAS40 (phosphorylation)
PRAS40 -| Tor; raptor
Itpr -| Atg6
TP53INP -> 100745086 [VMP1]; Atg8a/100747154 [MAP1LC]
Syx17 -> Atg14
100748936 [SUPT20H] -> Atg9
EndoB -> Uvrag; Atg9
Uvrag -| Atg14 (indirect effect)
Uvrag -> Rubicon; Atg6
Rubicon -| Pi3K59F (indirect effect)
Ire1 -> bsk (indirect effect)
bsk -| 100741571 [BCL2L1] (phosphorylation)
PEK -> eIF2alpha (phosphorylation)
Gcn2 -> eIF2alpha (phosphorylation)
100743536 [DAPK] -> Atg6 (phosphorylation)
100749348 [HMGB1] -> Atg6
Vps15 -> Pi3K59F
100747122 [MTMR3_4] -| 1-Phosphatidyl-1D-myo-inositol 3-phosphate (dephosphorylation)
1-Phosphatidyl-1D-myo-inositol 3-phosphate -> Atg18a/100740268 [WDR45]/100740447 [WDR45]; 100741619 [ZFYVE1]
EDTP -| 1-Phosphatidyl-1D-myo-inositol 3-phosphate (dephosphorylation)
100740974 [ATG7] -> Atg12; Atg8a/100747154 [MAP1LC]
Atg12 --- Atg5
Atg10 -> Atg12
Atg16 --- the complex of Atg5 + Atg12
the complex of Atg12 + Atg5 + Atg16 -> Atg3
the complex of Atg12 + Atg5 + Atg16 -> Atg8a/100747154 [MAP1LC] (indirect effect)
Atg3 -> Atg8a/100747154 [MAP1LC]
Atg4b/Atg4a -> Atg8a/100747154 [MAP1LC]
Phosphatidylethanolamine --- Atg8a/100747154 [MAP1LC]
Atg8a/100747154 [MAP1LC] --- ref(2)P/bchs
ref(2)P/bchs --- RpL40 group (RpL40, RpS27A, 112211990 [RP-S27Ae], Ubi-p63E)
Syx17 --- Snap29
Ykt6 --- Snap29
Snap29 --- Syx7
Atg8a/100747154 [MAP1LC] --- Epg5; Plekhm1; Vps11 group (Vps11, Vps16A, dor, car, Vps39, lt); Bruce; Grasp65
Epg5 --- Rab7
Grasp65 --- Lamp1
Vps11 group --- Rab7
Plekhm1 --- Rab7

## Genes
112211977: LIRP-like [K04526]
chico (100742603): insulin receptor substrate 1-B isoform X3 [K16172]
Pi3K92E (100748255): phosphatidylinositol 4,5-bisphosphate 3-kinase catalytic subunit delta isoform [K00922; EC 2.7.1.153]
Pi3K21B (100743083): uncharacterized protein LOC100743083 isoform X1 [K02649]
Pdk1 (100742861): 3-phosphoinositide-dependent protein kinase 1 isoform X2 [K06276; EC 2.7.11.1]
Akt (100748042): RAC serine/threonine-protein kinase [K04456; EC 2.7.11.1]
Pten (100743534): phosphatidylinositol 3,4,5-trisphosphate 3-phosphatase and dual-specificity protein phosphatase PTEN isoform X1 [K01110; EC 3.1.3.16, 3.1.3.48, 3.1.3.67]
Ras85D (100748827): ras-like protein 1 [K07827]
100748982: ras-related protein M-Ras-like [K07831]
Ras64B (100744944): ras-like protein 2 isoform X1 [K07830]
Dsor1 (100742289): dual specificity mitogen-activated protein kinase kinase dSOR1 [K04368; EC 2.7.12.2]
rl (100743744): mitogen-activated protein kinase 1 [K04371; EC 2.7.11.24]
sima (100746032): protein similar isoform X2 [K08268]
gig (100750180): tuberin [K07207]
Tsc1 (100742364): hamartin isoform X1 [K07206]
BNIP3 (100743692): BCL2/adenovirus E1B 19 kDa protein-interacting protein 3 [K15464]
Rheb (100746263): GTP-binding protein Rheb homolog [K07208]
raptor (100747046): regulatory-associated protein of mTOR isoform X3 [K07204]
Tor (100749875): serine/threonine-protein kinase mTOR [K07203; EC 2.7.11.1]
PRAS40 (100746742): uncharacterized protein LOC100746742 [K16184]
Lst8 (100741260): target of rapamycin complex subunit lst8 [K08266]
100742655: ribosomal protein S6 kinase beta-1 isoform X1 [K04688; EC 2.7.11.1]
100749622: ribosomal protein S6 kinase beta-1 [K04688; EC 2.7.11.1]
Tap42 (100743643): immunoglobulin-binding protein 1 [K17606]
mts (100741688): serine/threonine-protein phosphatase 2A catalytic subunit alpha isoform [K04382; EC 3.1.3.16]
Atg1 (100746999): serine/threonine-protein kinase unc-51 isoform X2 [K08269; EC 2.7.11.1]
Atg13 (100746005): autophagy-related protein 13 isoform X1 [K08331]
Atg101 (100747431): autophagy-related protein 101 [K19730]
Atg17 (100740942): RB1-inducible coiled-coil protein 1 isoform X1 [K17589]
Atg2 (100744415): autophagy-related protein 2 homolog B [K17906]
Atg18a (100741721): WD repeat domain phosphoinositide-interacting protein 2 isoform X2 [K17908]
100740268: WD repeat domain phosphoinositide-interacting protein 4 isoform X1 [K22991]
100740447: WD repeat domain phosphoinositide-interacting protein 3 isoform X1 [K22991]
Atg9 (100745297): autophagy-related protein 9A [K17907]
100748936: transcription factor SPT20 homolog isoform X1 [K21245]
Rab8 (100743836): ras-related protein Rab-8A isoform X2 [K07901]
Rab39 (100743310): ras-related protein Rab-39B [K07925]
ref(2)P (100745195): sequestosome-1 isoform X1 [K14381]
IKKepsilon (100748635): inhibitor of nuclear factor kappa-B kinase subunit epsilon [K05410; EC 2.7.11.10]
Rab1 (100743910): ras-related protein Rab-1A [K07874]
RagA-B (100743824): ras-related GTP-binding protein A [K16185]
RagC-D (100743014): ras-related GTP-binding protein D [K16186]
Lkb1 (100745043): serine/threonine-protein kinase STK11 isoform X1 [K07298; EC 2.7.11.1]
AMPKalpha (100744469): 5'-AMP-activated protein kinase catalytic subunit alpha-2 [K07198; EC 2.7.11.31]
Pka-C1 (100746977): cAMP-dependent protein kinase catalytic subunit [K04345; EC 2.7.11.11]
105682024: cAMP-dependent protein kinase catalytic subunit-like [K04345; EC 2.7.11.11]
bsk (100740816): stress-activated protein kinase JNK isoform X1 [K04440; EC 2.7.11.24]
100741571: uncharacterized protein LOC100741571 [K04570]
Atg6 (100740794): beclin-1-like protein isoform X1 [K08334]
100742064: nuclear receptor-binding factor 2 isoform X1 [K21246]
Vps15 (100740987): phosphoinositide 3-kinase regulatory subunit 4 isoform X1 [K08333; EC 2.7.11.1]
Pi3K59F (100743734): phosphatidylinositol 3-kinase catalytic subunit type 3 isoform X1 [K00914; EC 2.7.1.137]
Atg14 (100749229): beclin 1-associated autophagy-related key regulator isoform X1 [K17889]
100745912: activating molecule in BECN1-regulated autophagy protein 1 isoform X1 [K17985]
100744070: TNF receptor-associated factor 6 isoform X1 [K03175; EC 2.3.2.27]
TP53INP (100747137): tumor protein p53-inducible nuclear protein 2 isoform X2 [K21247]
100745086: vacuole membrane protein 1 isoform X2 [K21248]
Syx17 (100748805): syntaxin-17 isoform X1 [K08491]
Uvrag (100747812): UV radiation resistance-associated gene protein isoform X1 [K21249]
EndoB (100740028): endophilin-B1 isoform X1 [K11248]
Rubicon (100745506): run domain Beclin-1-interacting and cysteine-rich domain-containing protein isoform X2 [K19330]
100741781: uncharacterized protein LOC100741781 [K07359; EC 2.7.11.17]
100746656: mitogen-activated protein kinase kinase kinase 7 [K04427; EC 2.7.11.25]
Ire1 (100747935): serine/threonine-protein kinase/endoribonuclease IRE1 isoform X1 [K08852; EC 2.7.11.1, 3.1.26.-]
Itpr (100747875): inositol 1,4,5-trisphosphate receptor isoform X4 [K04958]
100743536: death-associated protein kinase 1 isoform X4 [K08803; EC 2.7.11.1]
100749348: high mobility group protein DSP1 [K10802]
PEK (100740513): eukaryotic translation initiation factor 2-alpha kinase isoform X1 [K08860; EC 2.7.11.1]
Gcn2 (100748384): eIF-2-alpha kinase GCN2 isoform X1 [K16196; EC 2.7.11.1]
eIF2alpha (100745825): eukaryotic translation initiation factor 2 subunit 1 [K03237]
100747122: myotubularin-related protein 3 [K18082; EC 3.1.3.48, 3.1.3.64, 3.1.3.95]
EDTP (100746416): myotubularin-related protein 14 [K18086; EC 3.1.3.64, 3.1.3.95]
100741619: zinc finger FYVE domain-containing protein 1 isoform X1 [K17603]
Atg12 (100748415): autophagy protein 12-like [K08336]
Atg5 (100749960): autophagy protein 5 [K08339]
Atg16 (100749628): autophagy-related protein 16-1 isoform X2 [K17890]
100740974: ubiquitin-like modifier-activating enzyme atg7 isoform X2 [K08337]
Atg10 (100749206): ubiquitin-like-conjugating enzyme ATG10 [K17888]
Atg3 (100744541): ubiquitin-like-conjugating enzyme ATG3 [K08343]
Atg8a (100747870): gamma-aminobutyric acid receptor-associated protein [K08341]
100747154: microtubule-associated proteins 1A/1B light chain 3A [K10435]
Atg4b (100742689): cysteine protease ATG4D isoform X2 [K08342; EC 3.4.22.-]
Atg4a (100748069): cysteine protease ATG4B isoform X1 [K08342; EC 3.4.22.-]
bchs (100743751): WD repeat and FYVE domain-containing protein 3 [K22262]
RpL40 (100745002): ubiquitin-60S ribosomal protein L40 [K02927]
RpS27A (100741641): ubiquitin-40S ribosomal protein S27a [K02977]
112211990: ubiquitin [K02977]
Ubi-p63E (100747610): LOW QUALITY PROTEIN: polyubiquitin-A [K08770]
Snap29 (100741790): synaptosomal-associated protein 29 [K08509]
Ykt6 (100740018): synaptobrevin homolog YKT6 [K08516]
Syx7 (100740603): syntaxin-7 [K08488]
Epg5 (100748513): ectopic P granules protein 5 homolog isoform X2 [K23883]
Plekhm1 (100749274): pleckstrin homology domain-containing family M member 1 [K23282]
Vps11 (100746558): vacuolar protein sorting-associated protein 11 homolog [K20179]
Vps16A (100740259): vacuolar protein sorting-associated protein 16 homolog isoform X1 [K20180]
dor (100741396): vacuolar protein sorting-associated protein 18 homolog isoform X1 [K20181]
car (100747690): vacuolar protein sorting-associated protein 33A [K20182]
Vps39 (100743478): vam6/Vps39-like protein [K20183]
lt (100744038): vacuolar protein sorting-associated protein 41 homolog isoform X1 [K20184]
Bruce (100747538): baculoviral IAP repeat-containing protein 6 isoform X1 [K10586; EC 2.3.2.23]
Grasp65 (100740875): Golgi reassembly-stacking protein 2 [K26797]
Rab7 (100744120): ras-related protein Rab-7a [K07897; EC 3.6.5.2]
Lamp1 (100744821): lysosome-associated membrane glycoprotein 1 [K06528]
cathD (100742346): lysosomal aspartic protease [K01379; EC 3.4.23.5]
CtsL1 (100749528): cathepsin L [K01365; EC 3.4.22.15]
